2-deoxy-D-ribose 1-phosphate degradation in Odocoileus virginianus

Class: Carbohydrate degradation. Proteins placed by automatic annotation (unreviewed entries).

Sub-pathway: D-glyceraldehyde 3-phosphate and acetaldehyde from 2-deoxy-alpha-D-ribose 1-phosphate
Step 2 of 2: deoxyribose-phosphate aldolase (EC 4.1.2.4). Genes: DERA (A0A6J0XK05)
  2-deoxy-D-ribose 5-phosphate = D-glyceraldehyde 3-phosphate + acetaldehyde [RHEA:12821]
